MapMan bin: Carbohydrate metabolism > starch metabolism > degradation > phosphorylation > glucan, water dikinase (GWD)
Species: Phyllostachys edulis
Database: MapMan bin assignment (PLAZA 5.0)
Identifier: 3.2.3.1.1
Parent bin: Carbohydrate metabolism > starch metabolism > degradation > phosphorylation

Genes assigned to this bin (4):
- PH02Gene37432
- PH02Gene38100
- PH02Gene45526
- PH02Gene45527
